# Amino acid metabolism > biosynthesis > aspartate family > aspartate-derived amino acids > methionine > salvage pathway > methylthioribose kinase (MTK)

Organism: Erigeron canadensis
Source: MapMan bin assignment (PLAZA 5.0)

Genes assigned to this bin (2):
- ECA232G2787
- ECA234G0132

Identifier: 4.1.2.2.6.4.2
Parent bin: Amino acid metabolism > biosynthesis > aspartate family > aspartate-derived amino acids > methionine > salvage pathway
